Pathway: Antigen processing and presentation - Ursus arctos (brown bear)
KEGG pathway uah04612
Organism: Ursus arctos (brown bear) (Eukaryotes > Animals > Mammals > Carnivora)
Projected from a reference pathway through KEGG orthologs, so not all of it need apply to this organism.
Class: Organismal Systems > Immune system

[Interactions and regulation (reference wiring, genes placed by orthology)]
Key: -> activation, -| inhibition, => induced expression, =| repressed expression, --- binding, -+- dissociation, ..> indirect effect, -/- lost interaction, ... state change.
IFNG -> PSME1 group (PSME1, PSME2, PSME3, 113268661 [PSME3])
TNF -> PSME1 group
TAPBP --- 113243704 [MHC1] group (113243704 [MHC1], 113243706 [MHC1], 113243878 [MHC1], 113249452 [MHC1], 113250163 [MHC1], 113261534 [MHC1], 113264228 [MHC1], 123000236 [MHC1], 125283564 [MHC1]); TAP1/TAP2
113243704 [MHC1] group ... 113243704 [MHC1] group
113243704 [MHC1] group -> 113265359 [TRBV]; KLRD1 group (KLRD1, 113257891 [KLRC1], 113257892 [KLRC1], 113257893 [KLRC1], 113257894 [KLRC1], 113258081 [KLRC1], 113247403 [KIR3DL])
CD8A/CD8B --- 113243704 [MHC1] group
LGMN -> CD74
CD74 ... CD74
CTSB group (CTSB, CTSS, 113269768 [CTSL], 113269787 [CTSL], 113269880 [CTSL]) -> CD74
113243684 [MHC2] group (113243684 [MHC2], 113243685 [MHC2], 113243774 [MHC2], 113243775 [MHC2], 113243776 [MHC2], 113243777 [MHC2], 113243778 [MHC2], 113243779 [MHC2], 113243784 [MHC2], 113243786 [MHC2], 113243788 [MHC2]) -> CD74
CD4 --- 113243684 [MHC2] group
113243684 [MHC2] group -> 113265359 [TRBV]
CIITA -> RFX5/RFXANK/RFXAP; CREB1; NFYA/NFYB/NFYC
113243684 [MHC2] group ... 113243684 [MHC2] group

[Genes]
CTSB (113269920): cathepsin B isoform X1 [K01363; EC 3.4.22.1]
113269768: procathepsin L [K01365; EC 3.4.22.15]
113269787: procathepsin L-like [K01365; EC 3.4.22.15]
113269880: procathepsin L-like [K01365; EC 3.4.22.15]
CTSS (113246210): cathepsin S isoform X2 [K01368; EC 3.4.22.27]
LGMN (113267343): legumain [K01369; EC 3.4.22.34]
TNF (113243711): tumor necrosis factor [K03156]
113243744: heat shock 70 kDa protein 1-like [K03283]
113250194: heat shock 70 kDa protein 1 [K03283]
113250195: heat shock 70 kDa protein 1 [K03283]
HSPA8 (113259928): heat shock cognate 71 kDa protein isoform X2 [K03283]
HSPA6 (113268759): LOW QUALITY PROTEIN: heat shock 70 kDa protein 6 [K03283]
HSP90AB1 (113261246): heat shock protein HSP 90-beta [K04079]
HSP90AA1 (113267248): heat shock protein HSP 90-alpha [K04079]
IFNG (113256304): interferon gamma [K04687]
TAP1 (113243781): antigen peptide transporter 1 [K05653; EC 7.4.2.14]
TAP2 (113243780): antigen peptide transporter 2 [K05654; EC 7.4.2.14]
CREB1 (113250525): cyclic AMP-responsive element-binding protein 1 isoform X1 [K05870]
CD4 (113257962): T-cell surface glycoprotein CD4 isoform X1 [K06454]
CD8A (113242873): T-cell surface glycoprotein CD8 alpha chain [K06458]
CD8B (113242866): T-cell surface glycoprotein CD8 beta chain [K06459]
CD74 (113263948): LOW QUALITY PROTEIN: HLA class II histocompatibility antigen gamma chain [K06505]
KLRD1 (113257897): natural killer cells antigen CD94 isoform X1 [K06516]
113257891: NKG2-F type II integral membrane protein-like [K06541]
113257892: NKG2-A/NKG2-B type II integral membrane protein-like isoform X1 [K06541]
113257893: killer cell lectin-like receptor subfamily C1 [K06541]
113257894: NKG2-A/NKG2-B type II integral membrane protein-like [K06541]
113258081: NKG2-A/NKG2-B type II integral membrane protein-like [K06541]
PSME1 (113246087): proteasome activator complex subunit 1 [K06696]
PSME2 (113245988): proteasome activator complex subunit 2 [K06697]
PSME3 (113265395): proteasome activator complex subunit 3 [K06698]
113268661: proteasome activator subunit 3 (PA28 gamma) [K06698]
113243704: DLA class I histocompatibility antigen, A9/A9 alpha chain-like isoform X1 [K06751]
113243706: patr class I histocompatibility antigen, A-2 alpha chain [K06751]
113243878: class I histocompatibility antigen, Gogo-OKO alpha chain [K06751]
113249452: HLA class I histocompatibility antigen, A-11 alpha chain-like isoform X1 [K06751]
113250163: DLA class I histocompatibility antigen, A9/A9 alpha chain isoform X1 [K06751]
113261534: H-2 class I histocompatibility antigen, Q10 alpha chain-like isoform X1 [K06751]
113264228: LOW QUALITY PROTEIN: HLA class I histocompatibility antigen, A-3 alpha chain [K06751]
123000236: patr class I histocompatibility antigen, A-126 alpha chain [K06751]
125283564: DLA class I histocompatibility antigen, A9/A9 alpha chain isoform X2 [K06751]
113243684: LOW QUALITY PROTEIN: HLA class II histocompatibility antigen, DP alpha 1 chain [K06752]
113243685: MHC class II antigen [K06752]
113243774: HLA class II histocompatibility antigen, DR alpha chain [K06752]
113243775: DLA class II histocompatibility antigen, DR-1 beta chain isoform X2 [K06752]
113243776: SLA class II histocompatibility antigen, DQ haplotype D alpha chain [K06752]
113243777: HLA class II histocompatibility antigen, DQ beta 1 chain isoform X3 [K06752]
113243778: DLA class II histocompatibility antigen, DR-1 beta chain-like [K06752]
113243779: HLA class II histocompatibility antigen, DO beta chain isoform X1 [K06752]
113243784: HLA class II histocompatibility antigen, DM beta chain isoform X1 [K06752]
113243786: HLA class II histocompatibility antigen, DM alpha chain isoform X1 [K06752]
113243788: HLA class II histocompatibility antigen, DO alpha chain [K06752]
113247403: LOW QUALITY PROTEIN: killer cell immunoglobulin-like receptor 3DL3 [K07980]
CANX (113261558): calnexin [K08054]
B2M (113241942): beta-2-microglobulin [K08055]
PDIA3 (113241953): protein disulfide-isomerase A3 [K08056; EC 5.3.4.1]
CALR (113247206): calreticulin [K08057]
TAPBP (113243801): TAP binding protein (tapasin) [K08058]
IFI30 (113256708): interferon, gamma-inducible protein 30 [K08059]
CIITA (113270802): MHC class II transactivator isoform X1 [K08060; EC 2.7.11.1]
RFX5 (113246224): DNA-binding protein RFX5 isoform X1 [K08061]
RFXANK (113256743): regulatory factor X-associated ankyrin-containing protein [K08062]
RFXAP (113251009): regulatory factor X-associated protein [K08063]
NFYA (113261320): nuclear transcription factor Y subunit alpha isoform X1 [K08064]
NFYB (113256061): nuclear transcription factor Y subunit beta [K08065]
NFYC (113254825): nuclear transcription factor Y subunit gamma isoform X2 [K08066]
HSPA4 (113261730): heat shock 70kDa protein 4 [K09489]
HSPA5 (113266410): endoplasmic reticulum chaperone BiP [K09490; EC 5.6.1.10]
113265359: uncharacterized protein LOC113265359 [K10785]
HSPA2 (113246277): heat shock-related 70 kDa protein 2 [K26598]
113246316: heat shock-related 70 kDa protein 2 [K26598]
TAPBPL (113257982): tapasin-related protein [K28445]
